A KEGG organism pathway
Organism: Trichoderma atroviride (Eukaryotes > Fungi > Ascomycetes > Sordariomycetes)
Projected from a reference pathway through KEGG orthologs, so not all of it need apply to this organism.

## Interactions and regulation (reference wiring, genes placed by orthology)
* TrAtP1_004062 activates TrAtP1_006007.
* TrAtP1_006007 activates TrAtP1_007515.
* TrAtP1_008572 activates TrAtP1_010054.
* TrAtP1_004062 activates TrAtP1_007515.
* TrAtP1_011259 activates TrAtP1_007515 and TrAtP1_001821.
* TrAtP1_012810 binds TrAtP1_007515.

## Genes
* TrAtP1_006007 (90959841): (RefSeq) uncharacterized protein [K01011; EC 2.8.1.1, 2.8.1.2]
* TrAtP1_012810 (25781370): (RefSeq) uncharacterized protein [K03635; EC 2.8.1.12]
* TrAtP1_004140 (25778130): (RefSeq) uncharacterized protein [K03639; EC 4.1.99.22]
* TrAtP1_004062 (25782031): (RefSeq) uncharacterized protein [K04487; EC 2.8.1.7]
* TrAtP1_007515 (25780698): (RefSeq) uncharacterized protein [K11996; EC 2.7.7.80, 2.8.1.11]
* TrAtP1_011259 (25780658): ubiquitin related modifier 1 [K12161]
* TrAtP1_008572 (25781696): cytoplasmic tRNA 2-thiolation protein 1 [K14168; EC 2.7.7.-]
* TrAtP1_010054 (25775022): cytoplasmic tRNA 2-thiolation protein 2 [K14169]
* TrAtP1_001821 (25781874): (RefSeq) uncharacterized protein [K14171; EC 1.11.1.24]

Name of this pathway: Sulfur relay system - Trichoderma atroviride
KEGG pathway tatv04122
Class: Genetic Information Processing > Folding, sorting and degradation
